Pectin degradation in Aspergillus felis

Class: Glycan metabolism. Proteins placed by automatic annotation (unreviewed entries).

Sub-pathway: 2-dehydro-3-deoxy-D-gluconate from pectin
Step 1 of 5: pectinesterase (EC 3.1.1.11). Genes: CNMCM7691_007496 (A0A8H6QUW8), CNMCM7691_009996 (A0A8H6QW37)
  [(1->4)-alpha-D-galacturonosyl methyl ester](n) + n H2O = [(1->4)-alpha-D-galacturonosyl](n) + n methanol + n H(+) [RHEA:22380]

Not placed at a step:
Other members. Genes: CNMCM7691_008717 (A0A8H6ULK6), CNMCM7691_005205 (A0A8H6VEW5)
